A KEGG organism pathway
Organism: Marinobacterium sediminicola (Prokaryotes > Bacteria > other Gammaproteobacteria > Marinobacterium)
Projected from a reference pathway through KEGG orthologs, so not all of it need apply to this organism.

Reaction sequence 1:
1. L-Aspartate => 4-Phospho-L-aspartate. ATP + L-Aspartate <=> ADP + 4-Phospho-L-aspartate (R00480, EC 2.7.2.4). Catalysed by aspartate kinase: LN244_02515, LN244_07030.
2. 4-Phospho-L-aspartate => L-Aspartate 4-semialdehyde. L-Aspartate 4-semialdehyde + Orthophosphate + NADP+ <=> 4-Phospho-L-aspartate + NADPH + H+ (R02291, EC 1.2.1.11). Catalysed by aspartate-semialdehyde dehydrogenase: asd (LN244_07400), LN244_07405.
3. L-Aspartate 4-semialdehyde <=> L-Homoserine. L-Homoserine + NAD+ <=> L-Aspartate 4-semialdehyde + NADH + H+ (R01773, EC 1.1.1.3). Catalysed by homoserine dehydrogenase: LN244_01945. Alternatively: L-Homoserine + NADP+ <=> L-Aspartate 4-semialdehyde + NADPH + H+ (R01775, EC 1.1.1.3). Catalysed by homoserine dehydrogenase: LN244_01945.
4. L-Homoserine => O-Phospho-L-homoserine. ATP + L-Homoserine <=> ADP + O-Phospho-L-homoserine (R01771, EC 2.7.1.39). Catalysed by phosphoserine / homoserine phosphotransferase: thrH (LN244_08860); homoserine kinase type II: LN244_00395.
5. O-Phospho-L-homoserine => L-Threonine. O-Phospho-L-homoserine + H2O <=> L-Threonine + Orthophosphate (R01466, EC 4.2.3.1). Catalysed by threonine synthase: thrC (LN244_01950).

Reaction sequence 2:
1. L-Aspartate => 4-Phospho-L-aspartate. Reaction R00480 (LN244_02515, LN244_07030), as in step 1 of reaction sequence 1.
2. 4-Phospho-L-aspartate => L-Aspartate 4-semialdehyde. Reaction R02291 (asd, LN244_07405), as in step 2 of reaction sequence 1.
3. L-Aspartate 4-semialdehyde => L-2,4-Diaminobutanoate. L-Glutamate + L-Aspartate 4-semialdehyde <=> 2-Oxoglutarate + L-2,4-Diaminobutanoate (R06977, EC 2.6.1.76). Catalysed by diaminobutyrate-2-oxoglutarate transaminase: LN244_04595, ectB (LN244_07020).
4. L-2,4-Diaminobutanoate => N(gamma)-Acetyldiaminobutyrate. L-2,4-Diaminobutanoate + Acetyl-CoA <=> N(gamma)-Acetyldiaminobutyrate + CoA (R06978, EC 2.3.1.178). Catalysed by L-2,4-diaminobutyric acid acetyltransferase: ectA (LN244_07015).
5. N(gamma)-Acetyldiaminobutyrate => Ectoine. N(gamma)-Acetyldiaminobutyrate <=> H2O + Ectoine (R06979, EC 4.2.1.108). Catalysed by L-ectoine synthase: LN244_07025.

Reaction sequence 3:
1. 3-Phospho-D-glycerate <=> 3-Phosphonooxypyruvate. 3-Phospho-D-glycerate + NAD+ <=> 3-Phosphonooxypyruvate + NADH + H+ (R01513, EC 1.1.1.95). Catalysed by D-3-phosphoglycerate dehydrogenase / 2-oxoglutarate reductase: serA (LN244_01435).
2. 3-Phosphonooxypyruvate <=> O-Phospho-L-serine. O-Phospho-L-serine + 2-Oxoglutarate <=> 3-Phosphonooxypyruvate + L-Glutamate (R04173, EC 2.6.1.52). Catalysed by phosphoserine aminotransferase: serC (LN244_04245).
3. O-Phospho-L-serine => L-Serine. O-Phospho-L-serine + H2O <=> L-Serine + Orthophosphate (R00582, EC 3.1.3.3). Catalysed by phosphoserine phosphatase: serB (LN244_02680); phosphoserine / homoserine phosphotransferase: thrH.

Reaction sequence 4:
1. Glycine + Lipoylprotein <=> [Protein]-S8-aminomethyldihydrolipoyllysine + CO2 (R03425, EC 1.4.4.2). Catalysed by glycine cleavage system P protein (glycine dehydrogenase): gcvP (LN244_10910).
2. [Protein]-S8-aminomethyldihydrolipoyllysine + Tetrahydrofolate <=> Dihydrolipoylprotein + 5,10-Methylenetetrahydrofolate + Ammonia (R04125, EC 2.1.2.10). Catalysed by glycine cleavage system T protein (aminomethyltransferase): gcvT (LN244_15460), LN244_01230.
3. Dihydrolipoylprotein => Lipoylprotein. Dihydrolipoylprotein + NAD+ <=> Lipoylprotein + NADH + H+ (R03815, EC 1.8.1.4). Catalysed by dihydrolipoyl dehydrogenase: lpdA (LN244_06930).
4. From the substrate of step 2: Glycine + Tetrahydrofolate => Ammonia + 5,10-Methylenetetrahydrofolate. Glycine + Tetrahydrofolate + NAD+ <=> 5,10-Methylenetetrahydrofolate + Ammonia + CO2 + NADH + H+ (R01221, EC 1.4.1.27). Catalysed by glycine cleavage system P protein (glycine dehydrogenase): gcvP; dihydrolipoyl dehydrogenase: lpdA; glycine cleavage system T protein (aminomethyltransferase): gcvT, LN244_01230; glycine cleavage system H protein: gcvH (LN244_15455).

Reaction sequence 5 (genes listed for only part of it):
1. Betaine => N,N-Dimethylglycine. Reaction R13016. No gene is listed for this step.
2. N,N-Dimethylglycine => Sarcosine. Reaction R01564 or R01565 or R13028. No gene is listed for this step.
3. Sarcosine => Glycine. Sarcosine + H2O + Oxygen <=> Glycine + Formaldehyde + Hydrogen peroxide (R00610, EC 1.5.3.1). Catalysed by sarcosine oxidase, subunit alpha: LN244_01110; sarcosine oxidase, subunit beta: LN244_01100; sarcosine oxidase, subunit delta: LN244_01105. Alternatively: Sarcosine + Tetrahydrofolate + Oxygen <=> Glycine + 5,10-Methylenetetrahydrofolate + Hydrogen peroxide (R12967, EC 1.5.3.24). Catalysed by sarcosine oxidase, subunit alpha: LN244_01110; sarcosine oxidase, subunit beta: LN244_01100; sarcosine oxidase, subunit delta: LN244_01105.
4. Glycine <=> L-Serine. 5,10-Methylenetetrahydrofolate + Glycine + H2O <=> Tetrahydrofolate + L-Serine (R00945, EC 2.1.2.1). Catalysed by glycine hydroxymethyltransferase: LN244_01650.
5. L-Serine => Pyruvate. L-Serine <=> Pyruvate + Ammonia (R00220, EC 4.3.1.19). Catalysed by threonine dehydratase: ilvA (LN244_00630), ilvA (LN244_00915).

Further reactions:
- Glycine <=> Glyoxylate. Glycine + 2-Oxoglutarate <=> Glyoxylate + L-Glutamate (R00372, EC 2.6.1.44). Catalysed by alanine-glyoxylate transaminase / serine-glyoxylate transaminase / serine-pyruvate transaminase: LN244_08115.
- L-Threonine => 2-Oxobutanoate. L-Threonine <=> 2-Oxobutanoate + Ammonia (R00996, EC 4.3.1.19). Catalysed by threonine dehydratase: ilvA.
- L-Serine <=> Hydroxypyruvate. L-Serine + Pyruvate <=> Hydroxypyruvate + L-Alanine (R00585, EC 2.6.1.51). Catalysed by alanine-glyoxylate transaminase / serine-glyoxylate transaminase / serine-pyruvate transaminase: LN244_08115.
- L-Serine <=> Glycine. L-Serine + Glyoxylate <=> Hydroxypyruvate + Glycine (R00588, EC 2.6.1.45). Catalysed by alanine-glyoxylate transaminase / serine-glyoxylate transaminase / serine-pyruvate transaminase: LN244_08115.
- D-Serine <=> Pyruvate. D-Serine <=> Pyruvate + Ammonia (R00221, EC 4.3.1.18). Catalysed by D-serine dehydratase: LN244_11435.
- L-Serine => Phosphatidylserine. CDP-diacylglycerol + L-Serine <=> CMP + Phosphatidylserine (R01800, EC 2.7.8.8). Catalysed by CDP-diacylglycerol---serine O-phosphatidyltransferase: pssA (LN244_14805).
- L-Serine => L-Tryptophan. L-Serine + Indoleglycerol phosphate <=> L-Tryptophan + D-Glyceraldehyde 3-phosphate + H2O (R02722, EC 4.2.1.20). Catalysed by tryptophan synthase alpha chain: trpA (LN244_06430); tryptophan synthase beta chain: trpB (LN244_06425), trpB (LN244_09680).
- D-Glycerate <=> Hydroxypyruvate. D-Glycerate + NAD+ <=> Hydroxypyruvate + NADH + H+ (R01388, EC 1.1.1.29). Catalysed by glycerate dehydrogenase: LN244_06245.
- D-Glycerate => 3-Phospho-D-glycerate. ATP + D-Glycerate <=> ADP + 3-Phospho-D-glycerate (R01514, EC 2.7.1.31). Catalysed by D-glycerate 3-kinase: LN244_03055.
- 2-Phospho-D-glycerate <=> 3-Phospho-D-glycerate (R01518, EC 5.4.2.12). Catalysed by 2,3-bisphosphoglycerate-independent phosphoglycerate mutase: gpmI (LN244_16135).

The pathway described above: Glycine, serine and threonine metabolism - Marinobacterium sediminicola
KEGG pathway msec00260
Class: Metabolism > Amino acid metabolism

Modules complete in this genome:
- Serine biosynthesis, glycerate-3P => serine (M00020)
- Ectoine biosynthesis, aspartate => ectoine (M00033)
- Threonine biosynthesis, aspartate => homoserine => threonine (M00018)
- Glycine cleavage system (M00621)
